Phospholipid metabolism in Arenimonas terrae

Class: Lipid metabolism. Proteins placed by automatic annotation (unreviewed entries).

Member: acyl phosphate:glycerol-3-phosphate acyltransferase (EC 2.3.1.275). Genes: plsY (E1B00_11225, A0A5C4RS96)
  an acyl phosphate + sn-glycerol 3-phosphate = a 1-acyl-sn-glycero-3-phosphate + phosphate [RHEA:34075]
